Organism: Canis lupus familiaris. Proteins placed by automatic annotation (unreviewed entries).

Member: aldose 1-epimerase (EC 5.1.3.3). Genes: GALM (A0A8I3PB48)
  alpha-D-glucose = beta-D-glucose [RHEA:10264]
  alpha-D-galactose = beta-D-galactose [RHEA:28675]
Member: hexokinase (EC 2.7.1.1); glucokinase (EC 2.7.1.2). Genes: GCK (Q4F734)
  D-glucose + ATP = D-glucose 6-phosphate + ADP + H(+) [RHEA:17825]
  a D-hexose + ATP = a D-hexose 6-phosphate + ADP + H(+) [RHEA:22740]
Member: hexokinase (EC 2.7.1.1); glucokinase (EC 2.7.1.2). Genes: HK1 (A0A8I3MIF5), HKDC1 (A0A8I3MK58), HK3 (A0A8I3NDY1), GCK (A0A8I3NIY6), HK2 (A0A8I3P147)
  D-glucose + ATP = D-glucose 6-phosphate + ADP + H(+) [RHEA:17825]
  a D-hexose + ATP = a D-hexose 6-phosphate + ADP + H(+) [RHEA:22740]
  D-fructose + ATP = D-fructose 6-phosphate + ADP + H(+) [RHEA:16125]
Member: hexokinase (EC 2.7.1.1); glucokinase (EC 2.7.1.2). Genes: GCK (A0A8I3NNP9)
  D-glucose + ATP = D-glucose 6-phosphate + ADP + H(+) [RHEA:17825]
  a D-hexose + ATP = a D-hexose 6-phosphate + ADP + H(+) [RHEA:22740]
  D-fructose + ATP = D-fructose 6-phosphate + ADP + H(+) [RHEA:16125]
  D-mannose + ATP = D-mannose 6-phosphate + ADP + H(+) [RHEA:11028]

Pathway: hexose metabolism (carbohydrate metabolism) in Canis lupus familiaris.
